Sulfate assimilation in Venturia effusa

Class: Sulfur metabolism. Proteins placed by automatic annotation (unreviewed entries).

Member: sulfate adenylyltransferase (EC 2.7.7.4); adenylyl-sulfate kinase (EC 2.7.1.25). Genes: MET3 (FKW77_010604, A0A517KXZ0)
  sulfate + ATP + H(+) = adenosine 5'-phosphosulfate + diphosphate [RHEA:18133]
  adenosine 5'-phosphosulfate + ATP = 3'-phosphoadenylyl sulfate + ADP + H(+) [RHEA:24152]
